A KEGG organism pathway
Organism: Thiopseudomonas alkaliphila (Prokaryotes > Bacteria > other Gammaproteobacteria > Thiopseudomonas)
The steps and any description are KEGG's general ones. This genome's genes are matched to them by orthology.

[Interactions and regulation (reference wiring, genes placed by orthology)]
* C18G peptide activates AKN87_11670 [phoQ].
* AKN87_11670 [phoQ] activates AKN87_11675 [phoP].
* AKN87_02685 [cpxR] induces expression of AKN87_05955 [amiABC], AKN87_02595 [degP], AKN87_09405 [dsbA] and AKN87_03210 [PPIA].
* AKN87_03860 [acrA] binds AKN87_03865 [acrB].
* The complex of AKN87_03860 [acrA] + AKN87_03865 [acrB] binds AKN87_05750 [tolC].
* AKN87_04005 [lpxA] activates KDO2-lipid A.

[Genes]
* AKN87_11670: histidine kinase [K07637; EC 2.7.13.3]
* AKN87_11675: transcriptional regulator [K07660]
* AKN87_02685: chemotaxis protein CheY [K07662]
* AKN87_05955: N-acetylmuramoyl-L-alanine amidase [K01448; EC 3.5.1.28]
* AKN87_02595: serine peptidase [K04771; EC 3.4.21.107]
* AKN87_09405: thiol:disulfide interchange protein [K03673; EC 1.8.4.15]
* AKN87_03210: peptidylprolyl isomerase [K03767; EC 5.2.1.8]
* AKN87_03860: antibiotic transporter [K03585]
* AKN87_03865: multidrug transporter [K18138]
* AKN87_05750: channel protein TolC [K12340]
* AKN87_04005: UDP-N-acetylglucosamine acyltransferase [K00677; EC 2.3.1.129]

The pathway described above: Cationic antimicrobial peptide (CAMP) resistance - Thiopseudomonas alkaliphila
KEGG pathway pbb01503
Class: Human Diseases > Drug resistance: antimicrobial
